Organism: Fragaria vesca subsp. Vesca
Source: Fvesca_vescaCyc enzyme list, placed on PMN pathways by enzyme name (computationally predicted pathway/genome database)

Reactions in order:
1. H+ + pyruvate => acetaldehyde + CO2 (EC 4.1.1.1)
   enzyme: pyruvate decarboxylase, encoded by FvH4_3g08040, FvH4_3g39060, FvH4_6g11100
2. acetaldehyde + NADH + H+ <=> ethanol + NAD+ (EC 1.1.1.1)
   enzyme: alcohol dehydrogenase, encoded by FvH4_2g14750, FvH4_2g14760, FvH4_2g20240, FvH4_2g37710, FvH4_2g37720, FvH4_2g37760, FvH4_7g34200, FvH4_5g10640, FvH4_5g10650, FvH4_5g18580

Genes (13): FvH4_3g08040, FvH4_3g39060, FvH4_6g11100, FvH4_2g14750, FvH4_2g14760, FvH4_2g20240, FvH4_2g37710, FvH4_2g37720, FvH4_2g37760, FvH4_7g34200, FvH4_5g10640, FvH4_5g10650, FvH4_5g18580

This is the pathway pyruvate fermentation to ethanol II

Identifier: PWY-5486
Synonyms: pyruvic acid fermentation to ethanol II
Pathway class: Pyruvate Fermentation to Ethanol
Linked pathways: pyruvate -> chitin deacetylation
Evidence in the reference record: computational

Summary (from the reference record of this pathway):
Plants need to be able to survive under low oxygen conditions, for example, during flooding. In order to be able to maintain glycolysis under these conditions, they need to regenerate NAD+ through fermentation. There is evidence for the presence of the two enzymes required for the conversion of pyruvate to ethanol via an acetaldehyde intermediate in Arabidopsis [PMID 12857811]. In general, this is a common natural pathway that is also used for the generation of alcoholic beverages and breads. The enzyme pyruvate decarboxylase (PDC) catalyzes the key step of this pathway. This enzyme is common in higher plants and fungi, but is rare in prokaryotes, and completely absent in animals[PMID 9655927]. The only prokaryotes in which PDC activity has been confirmed (as of 2007) are Zymomonas mobilis, Sarcina ventriculi, Clostridium botulinum, Acetobacter species and Erwinia amylovora. While the pathway in mostly known for its occurence in yeast, it is also common in higher plants upon conditions of oxygen deprivation caused by flooding (see sucrose degradation II (sucrose synthase)). General Background This pathway describes a fermentation of pyruvate to ethanol, a common natural pathway that is also used for the generation of alcoholic beverages and breads. The enzyme ENZRXN-12106 (PDC) catalyzes the key step of this pathway. This enzyme is common in higher plants and fungi, but is rare in prokaryotes, and completely absent in animals [PMID 9655927]. The only prokaryotes in which PDC activity has been confirmed (as of 2007) are Zymomonas mobilis, Clostridium ventriculi, Clostridium botulinum, Acetobacter species and Erwinia amylovora. While the pathway in mostly known for its occurence in yeast, it is also common in higher plants upon conditions of oxygen deprivation caused by flooding (see sucrose degradation II (sucrose synthase)).
